Pathway: Glycosylphosphatidylinositol (GPI)-anchor biosynthesis - Ursus americanus (American black bear)
KEGG pathway uar00563
Organism: Ursus americanus (American black bear) (Eukaryotes > Animals > Mammals > Carnivora)
Derived from the reference map by orthology, which does not show that the pathway is active here.
Class: Metabolism > Glycan biosynthesis and metabolism

GPI-anchor biosynthesis, core oligosaccharide (module M00065, complete in this genome)
1. 1-Phosphatidyl-D-myo-inositol => (GlcNAc)1 (Ino-P)1. UDP-N-acetyl-D-glucosamine + 1-Phosphatidyl-D-myo-inositol <=> UDP + G00143 (R05916, EC 2.4.1.198). Catalysed by phosphatidylinositol N-acetylglucosaminyltransferase subunit A: PIGA (123797269); phosphatidylinositol N-acetylglucosaminyltransferase subunit H: PIGH (123800577); phosphatidylinositol N-acetylglucosaminyltransferase subunit C: PIGC (123802999); phosphatidylinositol N-acetylglucosaminyltransferase subunit Q: PIGQ (123783308); phosphatidylinositol N-acetylglucosaminyltransferase subunit P: PIGP (123802658); dolichol phosphate-mannose biosynthesis regulatory protein: DPM2 (123775644); phosphatidylinositol N-acetylglucosaminyltransferase subunit Y: PIGY (123788372).
2. (GlcNAc)1 (Ino-P)1 => (GlcN)1 (Ino-P)1. G00143 + H2O <=> G00144 + Acetate (R05917, EC 3.5.1.89). Catalysed by N-acetylglucosaminylphosphatidylinositol deacetylase: PIGL (123779778).
3. (GlcN)1 (Ino-P)1 => (GlcN)1 (Ino(acyl)-P)1. G00144 + Palmitoyl-CoA <=> G00145 + CoA (R05918, EC 2.3.-.-). Catalysed by glucosaminylphosphatidylinositol acyltransferase: PIGW (123777037).
4. (GlcN)1 (Ino(acyl)-P)1 => (GlcN)1 (Ino(acyl)-P)1 (Man)1. Dolichyl phosphate D-mannose + G00145 <=> Dolichyl phosphate + G00146 (R05919, EC 2.4.1.-). Catalysed by GPI mannosyltransferase 1 subunit M: PIGM (123783671); GPI mannosyltransferase 1 subunit X: PIGX (123802132).
5. (GlcN)1 (Ino(acyl)-P)1 (Man)1 <=> (GlcN)1 (Ino(acyl)-P)1 (Man)2. G00146 + Dolichyl phosphate D-mannose <=> G13128 + Dolichyl phosphate (R12350, EC 2.4.1.-). Catalysed by GPI mannosyltransferase 2: PIGV (123782184).
6. (GlcN)1 (Ino(acyl)-P)1 (Man)2 <=> (GlcN)1 (Ino(acyl)-P)1 (Man)2 (EtN)1 (P)1. G13128 + Phosphatidylethanolamine <=> G00148 + 1,2-Diacyl-sn-glycerol (R12351, EC 2.7.-.-). Catalysed by GPI ethanolamine phosphate transferase 1: PIGN (123787440).
7. (GlcN)1 (Ino(acyl)-P)1 (Man)2 (EtN)1 (P)1 => (GlcN)1 (Ino(acyl)-P)1 (Man)3 (EtN)1 (P)1. Dolichyl phosphate D-mannose + G00148 <=> Dolichyl phosphate + G00149 (R05922, EC 2.4.1.-). Catalysed by GPI mannosyltransferase 3: PIGB (123801816).
8. (GlcN)1 (Ino(acyl)-P)1 (Man)3 (EtN)1 (P)1 => (GlcN)1 (Ino(acyl)-P)1 (Man)3 (EtN)2 (P)2. Phosphatidylethanolamine + G00149 <=> 1,2-Diacyl-sn-glycerol + G13044 (R08107, EC 2.7.-.-). Catalysed by GPI ethanolamine phosphate transferase 2/3 subunit F: PIGF (123785898); GPI ethanolamine phosphate transferase 3 subunit O: PIGO (123781005).
9. (GlcN)1 (Ino(acyl)-P)1 (Man)3 (EtN)2 (P)2 => (GlcN)1 (Ino(acyl)-P)1 (Man)3 (EtN)3 (P)3. Phosphatidylethanolamine + G13044 <=> 1,2-Diacyl-sn-glycerol + G13152 (R12702, EC 2.7.-.-). Catalysed by GPI ethanolamine phosphate transferase 2/3 subunit F: PIGF; ethanolamine phosphate transferase 2 subunit G: PIGG (123777836).

GPI-anchor remodeling (module M00983, complete in this genome)
1. C22970 => C22971. C22970 + H2O <=> C22971 + Hexadecanoic acid (R13398, EC 3.-.-.-). Catalysed by GPI inositol-deacylase: PGAP1 (123798162).
2. C22971 => C22963. C22971 + H2O <=> C22963 + Ethanolamine phosphate (R13399, EC 3.1.-.-). Catalysed by ethanolamine phosphate phosphodiesterase: MPPE1 (123803556).
3. C22963 => C22964. C22963 + H2O <=> C22964 + Unsaturated fatty acid (R13394, EC 3.1.1.-). Catalysed by post-GPI attachment to proteins factor 3: PGAP3 (123779536).
4. C22964 => C22965. C22964 + Stearoyl-CoA <=> C22965 + CoA (R13396, EC 2.3.1.-). Catalysed by post-GPI attachment to proteins factor 2: PGAP2 (123782518).

Further reactions
(GlcN)1 (Ino-P)1 => 6-(alpha-D-glucosaminyl)-1D-myo-inositol. G00144 + H2O <=> 6-(alpha-D-glucosaminyl)-1D-myo-inositol + Phosphatidate (R06623, EC 3.1.4.50). Catalysed by glycosylphosphatidylinositol phospholipase D: GPLD1 (123794261).
Dolichyl phosphate D-mannose + (GlcN)1 (Ino(acyl)-P)1 (Man)3 (EtN)1 (P)1 => (GlcN)1 (Ino(acyl)-P)1 (Man)4 (EtN)1 (P)1. Dolichyl phosphate D-mannose + G00149 <=> Dolichyl phosphate + G00140 (R07129, EC 2.4.1.-). Catalysed by GPI mannosyltransferase 4: PIGZ (123802157).
(GlcN)1 (Ino(acyl)-P)1 (Man)4 (EtN)1 (P)1 + Phosphatidylethanolamine => (GlcN)1 (Ino(acyl)-P)1 (Man)4 (EtN)2 (P)2. Phosphatidylethanolamine + G00140 <=> 1,2-Diacyl-sn-glycerol + G00141 (R05923, EC 2.7.-.-). Catalysed by GPI ethanolamine phosphate transferase 2/3 subunit F: PIGF; GPI ethanolamine phosphate transferase 3 subunit O: PIGO.
(GlcN)1 (Ino(acyl)-P)1 (Man)4 (EtN)2 (P)2 + Phosphatidylethanolamine => (GlcN)1 (Ino(acyl)-P)1 (Man)4 (EtN)3 (P)3. Phosphatidylethanolamine + G00141 <=> 1,2-Diacyl-sn-glycerol + G00151 (R05924, EC 2.7.-.-). Catalysed by GPI ethanolamine phosphate transferase 2/3 subunit F: PIGF; ethanolamine phosphate transferase 2 subunit G: PIGG.
C22972 => Hexadecanoic acid + C22966. C22972 + H2O <=> C22966 + Hexadecanoic acid (R12687, EC 3.-.-.-). Catalysed by GPI inositol-deacylase: PGAP1.
C22966 => C22967. C22966 + H2O <=> C22967 + Unsaturated fatty acid (R13395, EC 3.1.1.-). Catalysed by post-GPI attachment to proteins factor 3: PGAP3.
(GlcN)1 (Man)3 (EtN)2 (P)2 (protein)1 (Ino-P)1 => (GalNAc)1 (GlcN)1 (Man)3 (EtN)2 (P)2 (protein)1 (Ino-P)1. UDP-N-acetyl-D-galactosamine + G13046 <=> UDP + G13350 (R13390). Catalysed by post-GPI attachment to proteins factor 4: PGAP4 (123781136).
(GalNAc)1 (GlcN)1 (Man)3 (EtN)2 (P)2 (protein)1 (Ino-P)1 => (Gal)1 (GalNAc)1 (GlcN)1 (Man)3 (EtN)2 (P)2 (protein)1 (Ino-P)1. UDP-D-galactose + G13350 <=> UDP + G13351 (R13391, EC 2.4.1.62). Catalysed by ganglioside galactosyltransferase: B3GALT4 (123790926).

Other genes on the map
GPAA1 (123779362): GPI-anchor transamidase subunit GAA1 [K05289]
PIGK (123795297): GPI-anchor transamidase subunit K [K05290]
PIGS (123776964): GPI-anchor transamidase subunit S [K05291]
PIGT (123797034): GPI-anchor transamidase subunit T [K05292]
PIGU (123798199): GPI-anchor transamidase subunit U [K05293]

Modules complete in this genome
GPI-anchor biosynthesis, core oligosaccharide (M00065)
GPI-anchor remodeling (M00983)
